Central Metabolism in Nitrospira sp.
Subsystem of Nitrospira sp. isolate NOB03 (Dengtongchu/Genome-metabolic-model), a genome-scale metabolic model of Nitrospira sp.. It holds 5 reactions and 8 genes.
The model file names no subsystems; reactions are grouped by the subsystem or pathway that their identifiers have in BiGG, VMH, KEGG or MetaCyc, so a group may be only a fragment of its pathway.

1. Fumarate reductase / succinate dehydrogenase (irreversible) (periplasmic, membrane potential dissipating)
   2 H+ [periplasm] + Menaquinone 8 [cytosol] + Succinate [cytosol] -> Fumarate [cytosol] + 2 H+ [cytosol] + Menaquinol 8 [cytosol]
   Genes: MEX5218223_1 and MEX5218682_1 and MEX5218690_1

2. Isobutyryl-CoA mutase, EC 5.4.99.13
   Butanoyl-CoA <-> Isobutyryl-CoA  (cytosol)
   Genes: MEX5218359_1 and MEX5218361_1

3. Inositol 2-dehydrogenase, EC 1.1.1.18
   Myo-Inositol + NAD+ -> 2-Inosose + H+ + NADH  (cytosol)
   Genes: MEX5216283_1 or MEX5217032_1

4. Pyruvate,phosphate dikinase., EC 2.7.9.1
   ATP + Phosphate + Pyruvate -> AMP + H+ + Phosphoenolpyruvate + Diphosphate  (cytosol)
   Genes: MEX5218665_1

5. Vinylacetyl-CoA Delta-isomerase, EC 5.3.3.3
   Vinylacetyl-CoA <-> Crotonoyl-CoA  (cytosol)